Type V secretion system in Desulfomicrobium baculatum DSM 4028

Genome GCF_000023225.1 (Thermodesulfobacteriota); 2 of 4 orthologous groups present.

- FhaC, Two-partner (type Vb) secretion system  protein, HlyB/FhaC/ShlB/HecB family (COG2831): DBAC_RS07655 (WP_050762065.1, 509 aa)
- TamB, Autotransporter translocation and assembly protein TamB (COG2911): DBAC_RS02135 (WP_012805623.1, 1405 aa)
Not found in this genome: Hia (COG5295), EstA (COG5571)
